# Cellular respiration > pyruvate oxidation > mitochondrial pyruvate dehydrogenase complex > component E1 heterodimer > subunit alpha

Organism: Chlamydomonas reinhardtii
Source: MapMan bin assignment (PLAZA 5.0)

Genes assigned to this bin (1):
- CHLRE_07g337650v5 (uncharacterized protein)

Identifier: 2.2.1.1.1
Parent bin: Cellular respiration > pyruvate oxidation > mitochondrial pyruvate dehydrogenase complex > component E1 heterodimer
